Organism: Oceanodroma tethys. Proteins placed by automatic annotation (unreviewed entries).

Member: tRNA carboxymethyluridine synthase (EC 2.3.1.311). Genes: Elp3 (HYDTET_R11479, A0A7K9MWU4)
  uridine(34) in tRNA + acetyl-CoA + S-adenosyl-L-methionine + H2O = 5-(carboxymethyl)uridine(34) in tRNA + 5'-deoxyadenosine + L-methionine + CoA + 2 H(+) [RHEA:61020]
Other members. Genes: Elp2 (HYDTET_R11727, A0A7K9LVS5), Urm1 (HYDTET_R04707, A0A7K9M8D2), Elp4 (HYDTET_R05381, A0A7K9MAW1), Elp1 (HYDTET_R06793, A0A7K9MEN2), Elp6 (HYDTET_R08898, A0A7K9MN77)

Pathway: 5-methoxycarbonylmethyl-2-thiouridine-tRNA biosynthesis (trna modification) in Oceanodroma tethys.
